Organism: Pseudomonas tructae. Proteins placed by automatic annotation (unreviewed entries).

Sub-pathway: CoA from (R)-pantothenate
Step 1 of 5: pantothenate kinase (EC 2.7.1.33). Genes: coaX (EXN22_24950, A0A411MPQ0)
  (R)-pantothenate + ATP = (R)-4'-phosphopantothenate + ADP + H(+) [RHEA:16373]
Step 3 of 5: phosphopantothenoylcysteine decarboxylase (EC 4.1.1.36); phosphopantothenate--cysteine ligase (CTP) (EC 6.3.2.5). Genes: coaBC (EXN22_00885, A0A411MBZ0)
  N-[(R)-4-phosphopantothenoyl]-L-cysteine + H(+) = (R)-4'-phosphopantetheine + CO2 [RHEA:16793]
  (R)-4'-phosphopantothenate + L-cysteine + CTP = N-[(R)-4-phosphopantothenoyl]-L-cysteine + CMP + diphosphate + H(+) [RHEA:19397]
Step 4 of 5: pantetheine-phosphate adenylyltransferase (EC 2.7.7.3). Genes: coaD (EXN22_02750, A0A411MCX3)
  (R)-4'-phosphopantetheine + ATP + H(+) = 3'-dephospho-CoA + diphosphate [RHEA:19801]
Step 5 of 5: dephospho-CoA kinase (EC 2.7.1.24). Genes: coaE (EXN22_23435, A0A411MNU9)
  3'-dephospho-CoA + ATP = ADP + CoA + H(+) [RHEA:18245]

Pathway: coenzyme A biosynthesis (cofactor biosynthesis) in Pseudomonas tructae.
